L-threonine biosynthesis in Suillus luteus UH-Slu-Lm8-n1

Class: Amino-acid biosynthesis. Proteins placed by automatic annotation (unreviewed entries).

Sub-pathway: L-threonine from L-aspartate
Step 2 of 5: aspartate-semialdehyde dehydrogenase (EC 1.2.1.11). Genes: CY34DRAFT_807571 (A0A0D0B8M7)
  L-aspartate 4-semialdehyde + phosphate + NADP(+) = 4-phospho-L-aspartate + NADPH + H(+) [RHEA:24284]
Step 3 of 5: homoserine dehydrogenase (EC 1.1.1.3). Genes: CY34DRAFT_76624 (A0A0D0BJR1)
  L-homoserine + NADP(+) = L-aspartate 4-semialdehyde + NADPH + H(+) [RHEA:15761]
Step 4 of 5: homoserine kinase (EC 2.7.1.39). Genes: CY34DRAFT_798776 (A0A0D0BYK3)
  L-homoserine + ATP = O-phospho-L-homoserine + ADP + H(+) [RHEA:13985]

Not placed at a step:
Other members. Genes: CY34DRAFT_797245 (A0A0D0AGL7)
